TRNA-queuosine biosynthesis in Trinickia violacea

Class: tRNA modification. Proteins placed by automatic annotation (unreviewed entries).

Member: preQ1 synthase (EC 1.7.1.13). Genes: queF (FAZ95_02620, A0A4P8IJ40)
  7-aminomethyl-7-carbaguanine + 2 NADP(+) = 7-cyano-7-carbaguanine + 2 NADPH + 3 H(+) [RHEA:13409]
Member: tRNA-guanosine(34) preQ1 transglycosylase (EC 2.4.2.29). Genes: tgt (FAZ95_18545, A0A4P8IPV4)
  7-aminomethyl-7-carbaguanine + guanosine(34) in tRNA = 7-aminomethyl-7-carbaguanosine(34) in tRNA + guanine [RHEA:24104]
Member: S-adenosylmethionine:tRNA ribosyltransferase-isomerase (EC 2.4.99.17). Genes: queA (FAZ95_18540, A0A4P8IRZ4)
  7-aminomethyl-7-carbaguanosine(34) in tRNA + S-adenosyl-L-methionine = epoxyqueuosine(34) in tRNA + adenine + L-methionine + 2 H(+) [RHEA:32155]
Member: epoxyqueuosine reductase (EC 1.17.99.6). Genes: queG (FAZ95_03950, A0A4P8ILK7)
  epoxyqueuosine(34) in tRNA + AH2 = queuosine(34) in tRNA + A + H2O [RHEA:32159]
